Organism: Elaeis guineensis
Source: MapMan bin assignment (PLAZA 5.0)

Genes assigned to this bin (8):
p5.00_sc00001_p0361 p5.00_sc00001_p0580 p5.00_sc00008_p0077 p5.00_sc00016_p0073 p5.00_sc00018_p0054 p5.00_sc00050_p0090 p5.00_sc00059_p0150 p5.00_sc00438_p0005

MapMan bin: Solute transport > channels > anion channel (SLAC)
Identifier: 24.3.10
Parent bin: Solute transport > channels
